Putrescine biosynthesis III

Organism: Nelumbo nucifera
Source: Plant Reactome R-NNU-1119551; GO: obsolete putrescine biosynthetic process from arginine, via ornithine (GO:0033387)

Inferred computationally, by protein orthology, from the curated rice pathway; names of forms and residue numbers follow that pathway's proteins.

Part of: Amine and polyamine biosynthesis

Steps:

Step 1. Ornithine decarboxylase
Inputs: L-Orn
Outputs: CO2 + Putrescine
Takes place in: cytosol
Catalyst: Homologues of pyridoxal-dependent decarboxylase protein (LOC_OS02G24354.1), ornithine decarboxylase activity (EC 4.1.1.17)
Where:
  L-Orn = L-ornithinium(1+)
  Putrescine = 1,4-butanediammonium
  Homologues of pyridoxal-dependent decarboxylase protein (LOC_OS02G24354.1) = any of NNU_16084-RA, NNU_05320-RA, NNU_23916-RA, NNU_17131-RA, NNU_10788-RA, NNU_04738-RA, NNU_05318-RA
Leads on, in another pathway, to: Spermidine synthase (in Spermidine biosynthesis)

Participating genes (7): NNU_04738-RA, NNU_05318-RA, NNU_05320-RA, NNU_10788-RA, NNU_16084-RA, NNU_17131-RA, NNU_23916-RA